Mouse-GEM: Drug metabolism (part 2 of 4)
Organism: Mus musculus
572 reactions and 60 genes.

142. efflux of simvastatin dihydroxy acid form into bile
   ATP [cytosol] + H2O [cytosol] + simvastatin dihydroxy acid form [cytosol] -> ADP [cytosol] + H+ [cytosol] + Pi [cytosol] + simvastatin dihydroxy acid form [extracellular]
   Genes: Abcb1a
   Evidence: PMID 19482594, 16321621, 15497697
   Note: ISBN:9780071769396

143. efflux of simvastatin dihydroxy acid form into hepatic vein
   simvastatin dihydroxy acid form [cytosol] <-> simvastatin dihydroxy acid form [extracellular]
   Evidence: PMID 1971563

144. conversion of open acid form to lactone form of simvastatin
   ATP + simvastatin dihydroxy acid form -> AMP + PPi + simvastatin lactone form  (cytosol)
   Evidence: PMID 11950779

145. SMVitr
   simvastatin lactone form [cytosol] <-> simvastatin lactone form [endoplasmic reticulum]

146. formation of 3,5-dihydrodoil simvastatin, EC 1.14.13.-, 1.14.14.1
   H+ + NADPH + O2 + simvastatin lactone form -> NADP+ + 3',5'-dihydrodiol-simvastatin-lactone form  (endoplasmic reticulum)
   Genes: Cyp2d22 or Cyp3a16 or Cyp3a41a or Cyp3a41b or Cyp3a44 or Cyp2c65 or Cyp2c66 or Cyp3a13
   Evidence: PMID 9321523

147. 35DSMVitr
   3',5'-dihydrodiol-simvastatin-lactone form [endoplasmic reticulum] <-> 3',5'-dihydrodiol-simvastatin-lactone form [cytosol]

148. efflux of 3,5-dihydrodiol-simvastatin-lactone form into bile
   ATP [cytosol] + H2O [cytosol] + 3',5'-dihydrodiol-simvastatin-lactone form [cytosol] -> ADP [cytosol] + H+ [cytosol] + Pi [cytosol] + 3',5'-dihydrodiol-simvastatin-lactone form [extracellular]
   Evidence: PMID 19482594, 16321621, 15497697
   Note: ISBN:9780071769396

149. oxidation of simvastatin to 6-beta-hydroxy simvastatin, EC 1.14.13.-, 1.14.14.1
   H+ + NADPH + O2 + simvastatin lactone form -> H2O + NADP+ + 6'-beta-hydroxy simvastatin lactone  (endoplasmic reticulum)
   Genes: Cyp2d22 or Cyp3a16 or Cyp3a41a or Cyp3a41b or Cyp3a44 or Cyp2c65 or Cyp2c66 or Cyp3a13
   Evidence: PMID 9321523, 9804052, 1976071, 1971563, 15998357, 9217719, 16388406

150. cytochrome P450, EC 1.14.13.-, 1.14.14.1
   6'-beta-hydroxy simvastatin lactone -> 3'-hydroxy-simvastatin-lactone form  (endoplasmic reticulum)
   Genes: Cyp2d22 or Cyp3a16 or Cyp3a41a or Cyp3a41b or Cyp3a44 or Cyp2c65 or Cyp2c66 or Cyp3a13
   Evidence: PMID 9321523, 9804052, 1976071, 1971563, 15998357, 9217719, 16388406

151. 3HSMVitr
   3'-hydroxy-simvastatin-lactone form [endoplasmic reticulum] <-> 3'-hydroxy-simvastatin-lactone form [cytosol]

152. conversion of 3-hydroxy simvastatin lactone to acid form, EC 3.1.1.2
   H2O + 3'-hydroxy-simvastatin-lactone form -> H+ + 3'-hydroxy-simvastatin-acid form  (cytosol)
   Genes: Pon3
   Evidence: PMID 1976071, 9321523

153. efflux of 3-hydroxy-simvastatin-acid form into bile
   ATP [cytosol] + H2O [cytosol] + 3'-hydroxy-simvastatin-acid form [cytosol] -> ADP [cytosol] + H+ [cytosol] + Pi [cytosol] + 3'-hydroxy-simvastatin-acid form [extracellular]
   Evidence: PMID 19482594, 16321621, 15497697
   Note: ISBN:9780071769396

154. 6HSMVitr
   6'-beta-hydroxy simvastatin lactone [endoplasmic reticulum] <-> 6'-beta-hydroxy simvastatin lactone [cytosol]

155. conversion of 6-beta-hydroxy simvastatin lactone to acid form, EC 3.1.1.2
   H2O + 6'-beta-hydroxy simvastatin lactone -> H+ + 6'-beta-hydroxy simvastatin acid  (cytosol)
   Genes: Pon3
   Evidence: PMID 1976071, 9321523

156. efflux of 6-beta-hydroxy simvastatin acid into bile
   ATP [cytosol] + H2O [cytosol] + 6'-beta-hydroxy simvastatin acid [cytosol] -> ADP [cytosol] + H+ [cytosol] + Pi [cytosol] + 6'-beta-hydroxy simvastatin acid [extracellular]
   Evidence: PMID 19482594, 16321621, 15497697
   Note: ISBN:9780071769396

157. oxidation of simvastatin to 6-exomethylene lactone form, EC 1.14.13.-, 1.14.14.1
   H+ + NADPH + O2 + simvastatin lactone form -> 2 H2O + NADP+ + 6'-exomethylene-simvastatin-lactone form  (endoplasmic reticulum)
   Genes: Cyp2d22 or Cyp3a16 or Cyp3a41a or Cyp3a41b or Cyp3a44 or Cyp2c65 or Cyp2c66 or Cyp3a13
   Evidence: PMID 9321523, 9804052, 1976071, 1971563, 15998357, 9217719, 16388406

158. cytochrome P450, EC 1.14.13.-, 1.14.14.1
   NADPH + 2 O2 + 6'-exomethylene-simvastatin-lactone form -> H2O2 + NADP+ + 6'-beta-carboxy-simvastatin-lactone form  (endoplasmic reticulum)
   Genes: Cyp2d22 or Cyp3a16 or Cyp3a41a or Cyp3a41b or Cyp3a44 or Cyp2c65 or Cyp2c66 or Cyp3a13
   Evidence: PMID 9321523, 9804052, 1976071, 1971563, 15998357, 9217719, 16388406

159. 6CSMVitr
   6'-beta-carboxy-simvastatin-lactone form [cytosol] <-> 6'-beta-carboxy-simvastatin-lactone form [endoplasmic reticulum]

160. oxidation of 6-exomethylene simvastatin to 6-beta-hydroxy methyl simvastatin, EC 1.14.13.-, 1.14.14.1
   H+ + H2O + NADPH + O2 + 6'-exomethylene-simvastatin-lactone form -> H2O2 + NADP+ + 6'-beta-hydroxy-methyl-simvastatin-lactone form  (endoplasmic reticulum)
   Genes: Cyp2d22 or Cyp3a16 or Cyp3a41a or Cyp3a41b or Cyp3a44 or Cyp2c65 or Cyp2c66 or Cyp3a13
   Evidence: PMID 9321523, 9804052, 1976071, 1971563, 15998357, 9217719, 16388406

161. 6HMSMVitr
   6'-beta-hydroxy-methyl-simvastatin-lactone form [cytosol] <-> 6'-beta-hydroxy-methyl-simvastatin-lactone form [endoplasmic reticulum]

162. SMVACIDitr
   simvastatin dihydroxy acid form [cytosol] <-> simvastatin dihydroxy acid form [endoplasmic reticulum]

163. glucuronidation of the open acid form of simvastatin, EC 2.4.1.17
   UDP-glucuronate + simvastatin dihydroxy acid form -> UDP + simvastatin-acyl-glucuronide  (endoplasmic reticulum)
   Genes: Ugt1a1 or Ugt1a2
   Evidence: PMID 11950779

164. beta-glucuronidase, EC 3.2.1.31
   H2O + simvastatin-acyl-glucuronide -> glucuronate + H+ + simvastatin dihydroxy acid form  (endoplasmic reticulum)
   Evidence: PMID 11950779

165. spontaneous conversion of glucuronide to lactone form of simvastatin
   simvastatin-acyl-glucuronide -> glucuronate + simvastatin lactone form  (endoplasmic reticulum)
   Evidence: PMID 11950779

166. efflux of rosuvastatin by BCRP from the enterocytes into lumen, EC 7.6.2.2
   ATP [cytosol] + H2O [cytosol] + rosuvastatin [cytosol] -> ADP [cytosol] + H+ [cytosol] + Pi [cytosol] + rosuvastatin [extracellular]
   Genes: Abcg2
   Note: https://link.springer.com/chapter/10.1007/978-1-4419-0840-7_2

167. exit of rosuvastatin into hepatic vein
   rosuvastatin [cytosol] <-> rosuvastatin [extracellular]
   Evidence: PMID 11256847, 14693307

168. RSVitr
   rosuvastatin [cytosol] <-> rosuvastatin [endoplasmic reticulum]

169. demethylation of rosuvastatin in hepatocytes, EC 1.14.13.-
   H+ + NADPH + O2 + rosuvastatin -> formaldehyde + H2O + NADP+ + N-desmethyl-rosuvastatin  (endoplasmic reticulum)
   Genes: Cyp2c29 or Cyp2c38 or Cyp2c39 or Cyp2c65 or Cyp2c66
   Evidence: PMID 14693307, 11256847, 22108655

170. NDERSVitr
   N-desmethyl-rosuvastatin [cytosol] <-> N-desmethyl-rosuvastatin [endoplasmic reticulum]

171. glucuronidation of rosuvastatin in hepatocytes
   UDP-glucuronate + rosuvastatin -> UDP + rosuvastatin-glucuronide  (endoplasmic reticulum)
   Genes: Ugt1a1 or Ugt1a2 or Ugt2b1
   Evidence: PMID 14693307, 11256847, 22108655, 26412035

172. spontaneous conversion to rosuvastatin-5S-lactone in hepatocytes
   rosuvastatin-glucuronide -> glucuronate + rosuvastatin-5S-lactone  (endoplasmic reticulum)
   Evidence: PMID 14693307, 11256847, 22108655, 11950779, 15801541

173. RSVLACitr
   rosuvastatin-5S-lactone [cytosol] <-> rosuvastatin-5S-lactone [endoplasmic reticulum]

174. beta-glucuronidase of rosuvastatin-glucuronide in hepatocytes
   H2O + rosuvastatin-glucuronide -> glucuronate + H+ + rosuvastatin  (endoplasmic reticulum)
   Evidence: PMID 14693307, 11256847, 22108655, 11950779, 15801541

175. isomerization of pravastatin to 3-alpha-iso-pravastatin in hepatocytes
   pravastatin -> 3-alpha-iso-pravastatin  (cytosol)
   Evidence: PMID 9929499, 1680649, 11192473, 9804052

176. efflux of 3-alpha-iso-pravastatin into bile
   ATP [cytosol] + H2O [cytosol] + 3-alpha-iso-pravastatin [cytosol] -> ADP [cytosol] + H+ [cytosol] + Pi [cytosol] + 3-alpha-iso-pravastatin [extracellular]
   Genes: Abcc2 or Abcb11 or Abcg2
   Evidence: PMID 16714062, 17177112

177. 3-alpha-iso-pravastatin exit into portal blood
   3-alpha-iso-pravastatin [cytosol] <-> 3-alpha-iso-pravastatin [extracellular]
   Evidence: PMID 11192473

178. 3ISPVSitr
   3-alpha-iso-pravastatin [endoplasmic reticulum] <-> 3-alpha-iso-pravastatin [cytosol]

179. isomerization of pravastatin to 6-epi-pravastatin in hepatocytes
   pravastatin -> 6-epipravastatin  (cytosol)
   Evidence: PMID 9929499, 1680649, 11192473, 9804052

180. efflux of 6-epipravastatin into bile
   ATP [cytosol] + H2O [cytosol] + 6-epipravastatin [cytosol] -> ADP [cytosol] + H+ [cytosol] + Pi [cytosol] + 6-epipravastatin [extracellular]
   Genes: Abcc2 or Abcb11 or Abcg2
   Evidence: PMID 16714062, 17177112

181. 6-epi-pravastatin exit into portal blood
   6-epipravastatin [cytosol] <-> 6-epipravastatin [extracellular]
   Evidence: PMID 11192473

182. pravastatin efflux into lumen for excretion into feces
   ATP [cytosol] + H2O [cytosol] + pravastatin [cytosol] -> ADP [cytosol] + H+ [cytosol] + Pi [cytosol] + pravastatin [extracellular]
   Genes: Abcc2 or Abcg2
   Evidence: PMID 17177112

183. uptake of pravastatin by enterocytes via proton coupled mechanism
   H+ [extracellular] + pravastatin [extracellular] <-> H+ [cytosol] + pravastatin [cytosol]
   Evidence: PMID 11192473, 1680649

184. pravastatin exit into portal blood
   pravastatin [cytosol] <-> pravastatin [extracellular]
   Evidence: PMID 11192473

185. PVSitr
   pravastatin [cytosol] <-> pravastatin [endoplasmic reticulum]

186. conversion of pravastatin to 3-alpha-5-beta-dihydroxy pravastatin in entercoytes, EC 1.14.13.-
   2 H+ + 2 NADPH + 2 O2 + pravastatin -> 2 H2O + 2 NADP+ + 3'-alpha,5'beta-dihydroxy-pravastatin / 3'-alpha5'beta6'beta-trihydroxy pravastatin  (endoplasmic reticulum)
   Genes: Cyp3a13
   Evidence: PMID 9929499, 1680649, 9804052, 11192473

187. 35DHPVSitr
   3'-alpha,5'beta-dihydroxy-pravastatin / 3'-alpha5'beta6'beta-trihydroxy pravastatin [endoplasmic reticulum] <-> 3'-alpha,5'beta-dihydroxy-pravastatin / 3'-alpha5'beta6'beta-trihydroxy pravastatin [cytosol]

188. 3-alpha-5-beta-dihydroxy pravastatin exit into portal blood
   3'-alpha,5'beta-dihydroxy-pravastatin / 3'-alpha5'beta6'beta-trihydroxy pravastatin [cytosol] <-> 3'-alpha,5'beta-dihydroxy-pravastatin / 3'-alpha5'beta6'beta-trihydroxy pravastatin [extracellular]
   Evidence: PMID 11192473

189. oxidation of pravastatin to 3-hydroxy pravastatin in hepatocytes, EC 1.14.13.-, 1.14.14.94
   H+ + NADPH + O2 + pravastatin -> H2O + NADP+ + 3'-S-hydroxy-pravastatin  (endoplasmic reticulum)
   Genes: Cyp3a13 or Cyp4f14 or Cyp4f18
   Evidence: PMID 9929499, 1680649, 9804052, 11192473

190. 3HPVSitr
   3'-S-hydroxy-pravastatin [endoplasmic reticulum] <-> 3'-S-hydroxy-pravastatin [cytosol]

191. efflux of 3-S-hydroxy-pravastatin into bile
   ATP [cytosol] + H2O [cytosol] + 3'-S-hydroxy-pravastatin [cytosol] -> ADP [cytosol] + H+ [cytosol] + Pi [cytosol] + 3'-S-hydroxy-pravastatin [extracellular]
   Genes: Abcc2 or Abcb11 or Abcg2
   Evidence: PMID 16714062, 17177112

192. 3-hydroxy pravastatin exit into portal blood
   3'-S-hydroxy-pravastatin [cytosol] <-> 3'-S-hydroxy-pravastatin [extracellular]
   Evidence: PMID 11192473

193. 3HPVSCOAhc
   ATP + CoA + 3'-S-hydroxy-pravastatin -> AMP + PPi + 3'-S-hydroxy-pravastatin-CoA  (cytosol)

194. 3HPVSCOAitm
   3'-S-hydroxy-pravastatin-CoA [mitochondria] <-> 3'-S-hydroxy-pravastatin-CoA [cytosol]

195. 3HPVSCOAitx
   3'-S-hydroxy-pravastatin-CoA [cytosol] <-> 3'-S-hydroxy-pravastatin-CoA [peroxisome]

196. acyl-CoA oxidase, EC 1.3.3.6, 4.2.1.17, 1.1.1.35, 2.3.1.16
   2 CoA + 2 H2O + 2 NAD+ + O2 + 3'-S-hydroxy-pravastatin-CoA -> 2 acetyl-CoA + 2 H+ + 2 H2O2 + 2 NADH + 3'-S-hydroxy-pravastatin-tetranor-CoA  (peroxisome)
   Genes: Acaa1a or Acaa1b or Ehhadh or Hsd17b4 or Acox1
   Evidence: PMID 1680649

197. oxidation of pravastatin to desacyl pravastatin in hepatocytes, EC 1.14.13.-
   6 H+ + NADPH + 5 SAH + pravastatin -> 2 H2O + NADP+ + 5 SAM + desacyl dehydro-pravastatin  (endoplasmic reticulum)
   Genes: Cyp3a13
   Evidence: PMID 9929499, 1680649, 9804052, 11192474

198. DSPVSitr
   desacyl dehydro-pravastatin [endoplasmic reticulum] <-> desacyl dehydro-pravastatin [cytosol]

199. efflux of desacyl dehydro-pravastatin into bile
   ATP [cytosol] + H2O [cytosol] + desacyl dehydro-pravastatin [cytosol] -> ADP [cytosol] + H+ [cytosol] + Pi [cytosol] + desacyl dehydro-pravastatin [extracellular]
   Genes: Abcc2 or Abcb11 or Abcg2
   Evidence: PMID 16714062, 17177112

200. exit of desacyl dehydro-pravastatin into hepatic vein
   desacyl dehydro-pravastatin [cytosol] <-> desacyl dehydro-pravastatin [extracellular]
   Evidence: PMID 1680649, 11192473, 9804052, 16714062, 18563955

201. glucuronidation of pravastatin in hepatocytes
   UDP-glucuronate + pravastatin -> H+ + UDP + pravastatin glucuronide  (endoplasmic reticulum)
   Evidence: PMID 1680649, 11950779

202. PVSGLUCitr
   pravastatin glucuronide [endoplasmic reticulum] <-> pravastatin glucuronide [cytosol]

203. efflux of pravastatin glucuronide into bile
   ATP [cytosol] + H2O [cytosol] + pravastatin glucuronide [cytosol] -> ADP [cytosol] + H+ [cytosol] + Pi [cytosol] + pravastatin glucuronide [extracellular]
   Genes: Abcc2 or Abcb11 or Abcg2
   Evidence: PMID 16714062, 17177112

204. exit of pravastatin glucuronide into hepatic vein
   pravastatin glucuronide [cytosol] <-> pravastatin glucuronide [extracellular]
   Evidence: PMID 1680649, 11192473, 9804052, 16714062, 18563955

205. formation of triol metabolite of pravastatin in hepatocytes, EC 1.14.13.-
   2 H+ + 2 NADPH + 2 O2 + pravastatin -> H2O2 + 2 NADP+ + triol metabolite of pravastatin  (endoplasmic reticulum)
   Genes: Cyp3a13
   Evidence: PMID 9929499, 1680649, 9804052, 11192474

206. cytochrome P450, EC 1.14.13.-
   H+ + NADPH + O2 + triol metabolite of pravastatin -> 2 H2O + NADP+ + 3-keto-5,6,-dihydroxy-pravastatin  (endoplasmic reticulum)
   Genes: Cyp3a13
   Evidence: PMID 9929499, 1680649, 9804052, 11192474

207. 56DHPVSitr
   3-keto-5,6,-dihydroxy-pravastatin [endoplasmic reticulum] <-> 3-keto-5,6,-dihydroxy-pravastatin [cytosol]

208. efflux of 3-keto-5,6,-dihydroxy-pravastatin into bile
   ATP [cytosol] + H2O [cytosol] + 3-keto-5,6,-dihydroxy-pravastatin [cytosol] -> ADP [cytosol] + H+ [cytosol] + Pi [cytosol] + 3-keto-5,6,-dihydroxy-pravastatin [extracellular]
   Genes: Abcc2 or Abcb11 or Abcg2
   Evidence: PMID 16714062, 17177112

209. exit of 3-keto-5,6,-dihydroxy-pravastatin into hepatic vein
   3-keto-5,6,-dihydroxy-pravastatin [cytosol] <-> 3-keto-5,6,-dihydroxy-pravastatin [extracellular]
   Evidence: PMID 1680649, 11192473, 9804052, 16714062, 18563955

210. TRIPVSitr
   triol metabolite of pravastatin [endoplasmic reticulum] <-> triol metabolite of pravastatin [cytosol]

211. efflux of triol metabolite of pravastatin into bile
   ATP [cytosol] + H2O [cytosol] + triol metabolite of pravastatin [cytosol] -> ADP [cytosol] + H+ [cytosol] + Pi [cytosol] + triol metabolite of pravastatin [extracellular]
   Genes: Abcc2 or Abcb11 or Abcg2
   Evidence: PMID 16714062, 17177112

212. exit of triol metabolite of pravastatin into hepatic vein
   triol metabolite of pravastatin [cytosol] <-> triol metabolite of pravastatin [extracellular]
   Evidence: PMID 1680649, 11192473, 9804052, 16714062, 18563955

213. efflux of pitavastatin by BCRP from the enterocytes into lumen, EC 7.6.2.2
   ATP [cytosol] + H2O [cytosol] + pitavastatin [cytosol] -> ADP [cytosol] + H+ [cytosol] + Pi [cytosol] + pitavastatin [extracellular]
   Genes: Abcg2
   Note: https://link.springer.com/chapter/10.1007/978-1-4419-0840-7_2

214. efflux of pitavastatin from enterocytes into portal blood
   pitavastatin [cytosol] <-> pitavastatin [extracellular]
   Evidence: PMID 17721009, 17657716, 17086094

215. PTVSTitr
   pitavastatin [cytosol] <-> pitavastatin [endoplasmic reticulum]

216. glucuronidation of pitavastatin in hepatocytes, EC 2.4.1.17
   UDP-glucuronate + pitavastatin -> UDP + pitavastatin-glucuronide  (endoplasmic reticulum)
   Genes: Ugt1a6a or Ugt1a6b or Ugt2b1 or Ugt1a1 or Ugt1a2 or Ugt1a5
   Evidence: PMID 12519692, 15801541, 11950779

217. pitavastatin acyl glucuronide lactonisation
   pitavastatin-glucuronide -> glucuronate + pitavastatin-lactone  (endoplasmic reticulum)
   Evidence: PMID 12519692, 15801541, 11950779

218. hydrolysis of latone to free acid form of pitavastatin in hepatocytes, EC 3.1.1.2
   H2O + pitavastatin-lactone -> H+ + pitavastatin  (endoplasmic reticulum)
   Genes: Pon3
   Evidence: PMID 12519692, 15801541, 11950779

219. oxidation of pitavastatin to pitavastatin-M13 in hepatocytes, EC 1.14.13.-, 1.14.14.1
   H+ + NADPH + O2 + pitavastatin -> H2O + NADP+ + pitavastatin-M13  (endoplasmic reticulum)
   Genes: Cyp2c29 or Cyp2c38 or Cyp2c39 or Cyp2c65 or Cyp2c66
   Evidence: PMID 12519692, 10077432

220. PTVSTM13itr
   pitavastatin-M13 [endoplasmic reticulum] <-> pitavastatin-M13 [cytosol]

221. PTVSTM13te
   pitavastatin-M13 [cytosol] <-> pitavastatin-M13 [extracellular]

222. oxidation of pitavastatin to pitavastatin-M3 in hepatocytes, EC 1.14.13.-
   H+ + NADPH + O2 + pitavastatin -> 2 H2O + NADP+ + pitavastatin-M3  (endoplasmic reticulum)
   Genes: Cyp3a13
   Evidence: PMID 12519692, 10077432

223. PTVSTM3itr
   pitavastatin-M3 [cytosol] <-> pitavastatin-M3 [endoplasmic reticulum]

224. PTVSTLACitr
   pitavastatin-lactone [endoplasmic reticulum] <-> pitavastatin-lactone [cytosol]

225. exit of pravastatin-lactone into hepatic vein
   pitavastatin-lactone [cytosol] <-> pitavastatin-lactone [extracellular]
   Evidence: PMID 12519692, 22356292

226. efflux of fluvastatin into bile for excretion into faeces
   ATP [cytosol] + H2O [cytosol] + fluvastatin [cytosol] -> ADP [cytosol] + H+ [cytosol] + Pi [cytosol] + fluvastatin [extracellular]
   Evidence: PMID 16046661, 16026004, 11368292
   Note: ISBN:9780071769396

227. efflux of fluvastatin from enterocytes into portal blood
   fluvastatin [cytosol] <-> fluvastatin [extracellular]
   Evidence: PMID 11368292

228. threo isomer formation of fluvastatin
   fluvastatin -> threo-isomer of fluvastain  (cytosol)
   Evidence: PMID 8104114

229. exit of threo-isomer of fluvastain into hepatic vein for excretion in urine
   threo-isomer of fluvastain [cytosol] <-> threo-isomer of fluvastain [extracellular]
   Evidence: PMID 8104114, 11368292

230. FVSitx
   fluvastatin [cytosol] <-> fluvastatin [peroxisome]

231. formation of deoxy-fluvastatin-dinor, EC 1.3.3.6, 4.2.1.17, 1.1.1.35, 2.3.1.16
   CoA + H2O + NAD+ + fluvastatin -> acetyl-CoA + H+ + H2O2 + NADH + deoxy-fluvastatin-dinor  (peroxisome)
   Genes: Acaa1a or Acaa1b or Ehhadh or Hsd17b4 or Acox1
   Evidence: PMID 9804052, 8104114

232. DEOXFVSitx
   deoxy-fluvastatin-dinor [cytosol] <-> deoxy-fluvastatin-dinor [peroxisome]

233. FVSCOAhc
   ATP + CoA + fluvastatin -> AMP + PPi + fluvastatin-CoA form  (cytosol)

234. FVSCOAitx
   fluvastatin-CoA form [cytosol] <-> fluvastatin-CoA form [peroxisome]

235. acyl-CoA oxidase (fluvastatin-CoA form), EC 1.3.3.6, 4.2.1.17, 1.1.1.35, 2.3.1.16, 1.14.13.-
   4 CoA + 2 FAD + 2 H2O + 4 NAD+ + NADPH + fluvastatin-CoA form -> 4 acetyl-CoA + 2 FADH2 + 3 H+ + 4 NADH + NADP+ + des-isoproylpropionic-acid-fluvastatin-CoA  (peroxisome)
   Genes: Acaa1a or Acaa1b or Ehhadh or Hsd17b4 or Cyp2c29 or Cyp2c38 or Cyp2c39 or Cyp2c65 or Cyp2c66 or Acox1
   Evidence: PMID 9804052, 8104114

236. PROFVSCOAitx
   des-isoproylpropionic-acid-fluvastatin-CoA [peroxisome] <-> des-isoproylpropionic-acid-fluvastatin-CoA [cytosol]

237. SAM to SAH conversion
   H2O + 2 SAM + des-isoproylpropionic-acid-fluvastatin-CoA -> CoA + 3 H+ + 2 SAH + des-isoproylpropionic-acid-fluvastatin  (cytosol)
   Evidence: PMID 9804052, 8104114

238. exit of des-isoproylpropionic-acid-fluvastatin into hepatic vein
   des-isoproylpropionic-acid-fluvastatin [cytosol] <-> des-isoproylpropionic-acid-fluvastatin [extracellular]
   Evidence: PMID 8104114, 11368292

239. FVSitr
   fluvastatin [cytosol] <-> fluvastatin [endoplasmic reticulum]

240. oxidation of fluvastatin to 5-hydroxy-fluvastatin in hepatocytes, EC 1.14.13.-, 1.14.14.1
   H+ + NADPH + O2 + fluvastatin -> H2O + NADP+ + 5-hydroxy-fluvastatin  (endoplasmic reticulum)
   Genes: Cyp2d22 or Cyp2c29 or Cyp2c38 or Cyp2c39 or Cyp2c65 or Cyp2c66 or Cyp3a13
   Evidence: PMID 10064574, 11368292, 8104114, 9804052

241. glucuronidation of 5-hydroxy-fluvastatin
   UDP-glucuronate + 5-hydroxy-fluvastatin -> H+ + UDP + 5-hydroxy-fluvastatin-glucuronide  (endoplasmic reticulum)
   Evidence: PMID 8104114

242. 5OHFVSGLUitr
   5-hydroxy-fluvastatin-glucuronide [cytosol] <-> 5-hydroxy-fluvastatin-glucuronide [endoplasmic reticulum]

243. glucuronidation of 6-hydroxy-fluvastatin
   UDP-glucuronate + 5-hydroxy-fluvastatin -> H+ + UDP + 6-hydroxy-fluvastatin-glucuronide  (endoplasmic reticulum)
   Evidence: PMID 8104114

244. 6OHFVSGLUitr
   6-hydroxy-fluvastatin-glucuronide [cytosol] <-> 6-hydroxy-fluvastatin-glucuronide [endoplasmic reticulum]

245. 5OHFVSitr
   5-hydroxy-fluvastatin [endoplasmic reticulum] <-> 5-hydroxy-fluvastatin [cytosol]

246. efflux of 5-hydroxy-fluvastatin into bile for excretion into faeces
   ATP [cytosol] + H2O [cytosol] + 5-hydroxy-fluvastatin [cytosol] -> ADP [cytosol] + H+ [cytosol] + Pi [cytosol] + 5-hydroxy-fluvastatin [extracellular]
   Evidence: PMID 16046661, 16026004, 11368292
   Note: ISBN:9780071769396

247. oxidation of fluvastatin to 6-hydroxy-fluvastatin in hepatocytes, EC 1.14.13.-
   H+ + NADPH + O2 + fluvastatin -> H2O + NADP+ + 6-hydroxy-fluvastatin  (endoplasmic reticulum)
   Genes: Cyp2c29 or Cyp2c38 or Cyp2c39 or Cyp2c65 or Cyp2c66
   Evidence: PMID 10064574, 11368292, 8104114, 9804052

248. 6OHFVSitr
   6-hydroxy-fluvastatin [cytosol] <-> 6-hydroxy-fluvastatin [endoplasmic reticulum]

249. oxidation of fluvastatin to N-desisopropyl-fluvastatin in hepatocytes, EC 1.14.13.-
   4 H+ + NADPH + O2 + 3 SAH + fluvastatin -> H2O2 + NADP+ + 3 SAM + N-desisopropyl-fluvastatin  (endoplasmic reticulum)
   Genes: Cyp2c29 or Cyp2c38 or Cyp2c39 or Cyp2c65 or Cyp2c66
   Evidence: PMID 10064574, 11368292, 8104114, 9804052

250. DESFVSitr
   N-desisopropyl-fluvastatin [cytosol] <-> N-desisopropyl-fluvastatin [endoplasmic reticulum]

251. glucuronidation of fluvastatin
   UDP-glucuronate + fluvastatin -> UDP + fluvstatin-glucuronide  (endoplasmic reticulum)
   Evidence: PMID 15801541, 11950779, 8104114

252. fluvastatin acyl glucuronide lactonisation
   fluvstatin-glucuronide -> glucuronate + trans-lactone-fluvastatin  (endoplasmic reticulum)
   Evidence: PMID 15801541, 11950779, 8104114

253. hydrolysis of lactone to fluvastatin in hepatocytes
   H2O + trans-lactone-fluvastatin -> H+ + fluvastatin  (endoplasmic reticulum)
   Evidence: PMID 15801541, 11950779, 8104114

254. TLACFVSitr
   trans-lactone-fluvastatin [endoplasmic reticulum] <-> trans-lactone-fluvastatin [cytosol]

255. exit of trans-lactone-fluvastatin into hepatic vein for excretion in urine
   trans-lactone-fluvastatin [cytosol] <-> trans-lactone-fluvastatin [extracellular]
   Evidence: PMID 8104114, 11368292

256. efflux of cerivastatin by P-gp or BCRP from the enterocytes into lumen, EC 7.6.2.2
   ATP [cytosol] + H2O [cytosol] + cerivastatin [cytosol] -> ADP [cytosol] + H+ [cytosol] + Pi [cytosol] + cerivastatin [extracellular]
   Genes: Abcb1a or Abcg2
   Evidence: PMID 20103563

257. cerivastatin uptake by hepatocytes by active transport
   ATP [cytosol] + H2O [cytosol] + cerivastatin [extracellular] -> ADP [cytosol] + H+ [cytosol] + Pi [cytosol] + cerivastatin [cytosol]
   Evidence: PMID 10976657

258. cerivastatin uptake by enterocytes
   cerivastatin [extracellular] <-> cerivastatin [cytosol]
   Evidence: PMID 10976657

259. CRVSitr
   cerivastatin [cytosol] <-> cerivastatin [endoplasmic reticulum]

260. demethylation of cerivastatin to M1 in hepatocytes, EC 1.14.14.1, 1.14.13.-
   2 H+ + NADPH + O2 + SAH + cerivastatin -> H2O2 + NADP+ + SAM + cerivastatin-M1  (endoplasmic reticulum)
   Genes: Cyp2c65 or Cyp2c66 or Cyp3a13
   Evidence: PMID 12433802, 9172950, 10976657, 20739906, 9804052, 11129127

261. hydroxylation of cerivastatin-M1 to M24 in hepatocytes, EC 1.14.14.1, 1.14.13.-
   H+ + NADPH + O2 + cerivastatin-M1 -> H2O + NADP+ + cerivastatin-M24  (endoplasmic reticulum)
   Genes: Cyp2c65 or Cyp2c66 or Cyp3a13
   Evidence: PMID 10976657, 12433802, 9172950, 20739906, 9804052, 11129127

262. CRVSM24itr
   cerivastatin-M24 [endoplasmic reticulum] <-> cerivastatin-M24 [cytosol]

263. efflux of cerivastatin-M24 into bile, EC 7.6.2.2
   ATP [cytosol] + H2O [cytosol] + cerivastatin-M24 [cytosol] -> ADP [cytosol] + H+ [cytosol] + Pi [cytosol] + cerivastatin-M24 [extracellular]
   Genes: Abcg2
   Note: https://link.springer.com/chapter/10.1007/978-1-4419-0840-7_2

264. exit of cerivastatin-M24 into hepatic vein
   cerivastatin-M24 [cytosol] <-> cerivastatin-M24 [extracellular]
   Evidence: PMID 10976657

265. glucuronidation of cerivastatin-M1, EC 2.4.1.17
   UDP-glucuronate + cerivastatin-M1 -> UDP + cerivastatin-M1-glucuronide  (endoplasmic reticulum)
   Genes: Ugt1a1 or Ugt1a2
   Evidence: PMID 9172950, 11950779, 15801541

266. beta-glucuronidase of cerivastatin-M1-glucuronide to M1 form, EC 3.2.1.31
   H2O + cerivastatin-M1-glucuronide -> glucuronate + H+ + cerivastatin-M1  (endoplasmic reticulum)
   Evidence: PMID 9172950, 11950779, 15801541

267. spontaneous lactonisation of cerivastatin-M1 acyl glucuronide
   cerivastatin-M1-glucuronide -> glucuronate + cerivastatin-M22  (endoplasmic reticulum)
   Evidence: PMID 9172950, 11950779, 15801541

268. CRVSM22itr
   cerivastatin-M22 [endoplasmic reticulum] <-> cerivastatin-M22 [cytosol]

269. hydrolysis of cerivastatin-M22 (lactone) to M1
   H2O + cerivastatin-M22 -> H+ + cerivastatin-M1  (cytosol)
   Evidence: PMID 9172950, 11950779, 15801541

270. exit of cerivastatin-M1 into hepatic vein
   cerivastatin-M1 [cytosol] <-> cerivastatin-M1 [extracellular]
   Evidence: PMID 10976657

271. efflux of cerivastatin-M1 into bile, EC 7.6.2.2
   ATP [cytosol] + H2O [cytosol] + cerivastatin-M1 [cytosol] -> ADP [cytosol] + H+ [cytosol] + Pi [cytosol] + cerivastatin-M1 [extracellular]
   Genes: Abcg2
   Note: https://link.springer.com/chapter/10.1007/978-1-4419-0840-7_2

272. hydroxylation of cerivastatin to M23 in hepatocytes, EC 1.14.14.1
   H+ + NADPH + O2 + cerivastatin -> H2O + NADP+ + cerivastatin-M23  (endoplasmic reticulum)
   Genes: Cyp2c65 or Cyp2c66
   Evidence: PMID 12433802, 9172950, 10976657, 20739906, 9804052, 11129127

273. demethylation of cerivastatin-M23 to M24 in hepatocytes, EC 1.14.14.1, 1.14.13.-
   2 H+ + NADPH + O2 + SAH + cerivastatin-M23 -> H2O2 + NADP+ + SAM + cerivastatin-M24  (endoplasmic reticulum)
   Genes: Cyp2c65 or Cyp2c66 or Cyp3a13
   Evidence: PMID 10976657, 12433802, 9172950, 20739906, 9804052, 11129127

274. glucuronidation of cerivastatin-M23, EC 2.4.1.17
   UDP-glucuronate + cerivastatin-M23 -> UDP + cerivastatin-M23-glucuronide  (endoplasmic reticulum)
   Genes: Ugt1a1 or Ugt1a2
   Evidence: PMID 9172950, 11950779, 15801541

275. beta-glucuronidase of cerivastatin-M23-glucuronide to M23 form, EC 3.2.1.31
   H2O + cerivastatin-M23-glucuronide -> glucuronate + H+ + cerivastatin-M23  (endoplasmic reticulum)
   Evidence: PMID 9172950, 11950779, 15801541

276. spontaneous lactonisation of cerivastatin-M23 acyl glucuronide
   cerivastatin-M23-glucuronide -> glucuronate + cerivastatin-M31  (endoplasmic reticulum)
   Evidence: PMID 9172950, 11950779, 15801541

277. CRVSM31itr
   cerivastatin-M31 [cytosol] <-> cerivastatin-M31 [endoplasmic reticulum]

278. conversion of lactone to acid form of atorvastatin in hepatocytes, EC 3.1.1.2
   H2O + atorvastatin-lactone -> H+ + atorvastatin-acid  (cytosol)
   Genes: Pon3
   Evidence: PMID 11038166, 14531725, 11950779

279. uptake of atorvastatin by enterocytes by MCT1
   H+ [extracellular] + atorvastatin-acid [extracellular] <-> H+ [cytosol] + atorvastatin-acid [cytosol]
   Genes: Slc16a1
   Evidence: PMID 10751037, 14695265, 9639576

280. passive diffusion of atorvastatin into enterocytes
   atorvastatin-acid [extracellular] <-> atorvastatin-acid [cytosol]
   Evidence: PMID 21710988, 14531725

281. efflux of atorvastatin acid by P-gp from the enterocytes into lumen, EC 7.6.2.2
   ATP [cytosol] + H2O [cytosol] + atorvastatin-acid [cytosol] -> ADP [cytosol] + H+ [cytosol] + Pi [cytosol] + atorvastatin-acid [extracellular]
   Genes: Abcb1a
   Evidence: PMID 10751037, 15616150

282. lactonization of atorvastatin in hepatocytes
   ATP + atorvastatin-acid -> AMP + PPi + atorvastatin-lactone  (cytosol)
   Evidence: PMID 11038166, 14531725, 11950779

283. passive diffusion of atorvastatin lactone into hepatocytes
   atorvastatin-lactone [extracellular] <-> atorvastatin-lactone [cytosol]
   Evidence: PMID 21710988, 14531725

284. efflux of atorvastatin lactone by P-gp from the enterocytes into lumen, EC 7.6.2.2
   ATP [cytosol] + H2O [cytosol] + atorvastatin-lactone [cytosol] -> ADP [cytosol] + H+ [cytosol] + Pi [cytosol] + atorvastatin-lactone [extracellular]
   Genes: Abcb1a
   Evidence: PMID 15616150

285. ATVLACitr
   atorvastatin-lactone [cytosol] <-> atorvastatin-lactone [endoplasmic reticulum]

286. cytochrome P450 (atorvastatin-lactone), EC 1.14.13.-, 1.14.14.1
   H+ + NADPH + O2 + atorvastatin-lactone -> H2O + NADP+ + 2-hydroxy-atorvastatin-lactone / ortho-hydroxy-atorvastatin lactone  (endoplasmic reticulum)
   Genes: Cyp3a16 or Cyp3a41a or Cyp3a41b or Cyp3a44 or Cyp3a13
   Evidence: PMID 14531725, 9804052, 12036392, 15998357, 16388406, 18720283

287. glucuronidation of 2-hydroxy-atorvastatin-lactone in hepatocytes, EC 2.4.1.17
   UDP-glucuronate + 2-hydroxy-atorvastatin-lactone / ortho-hydroxy-atorvastatin lactone -> H+ + UDP + 2-hydroxy-atorvastatin-lactone-glucuronide  (endoplasmic reticulum)
   Genes: Ugt1a2 or Ugt1a5
   Evidence: PMID 17470524, 16258024

288. 2HATVLACGLUCitr
   2-hydroxy-atorvastatin-lactone-glucuronide [endoplasmic reticulum] <-> 2-hydroxy-atorvastatin-lactone-glucuronide [cytosol]